Organism: Pseudomonas kuykendallii. Proteins placed by automatic annotation (unreviewed entries).

Sub-pathway: (R)-lactate from methylglyoxal
Step 1 of 2: lactoylglutathione lyase (EC 4.4.1.5). Genes: SAMN05216287_2976 (A0A1H3BV30)
  (R)-S-lactoylglutathione = methylglyoxal + glutathione [RHEA:19069]
Step 2 of 2: hydroxyacylglutathione hydrolase (EC 3.1.2.6). Genes: gloB (SAMN05216287_0799, A0A1H2SWP6), gloB (SAMN05216287_3551, A0A1H3DU48)
  an S-(2-hydroxyacyl)glutathione + H2O = a 2-hydroxy carboxylate + glutathione + H(+) [RHEA:21864]

Not placed at a step:
Other members. Genes: SAMN05216287_0803 (A0A1H2SX76)

Pathway: methylglyoxal degradation (secondary metabolite metabolism) in Pseudomonas kuykendallii.
